MapMan bin: Vesicle trafficking > post-Golgi trafficking > clathrin coated vesicle (CCV) machinery > AP-4 vacuole cargo adaptor complex > large subunit epsilon (AP4E)
Species: Chara braunii
Database: MapMan bin assignment (PLAZA 5.0)
Identifier: 22.3.1.5.1
Parent bin: Vesicle trafficking > post-Golgi trafficking > clathrin coated vesicle (CCV) machinery > AP-4 vacuole cargo adaptor complex

Genes assigned to this bin (1):
- CBR_g31532
